1,4-dihydroxy-2-naphthoate biosynthesis in Segatella buccae ATCC 33574

Class: Quinol/quinone metabolism. Proteins placed by automatic annotation (unreviewed entries).

Sub-pathway: 1,4-dihydroxy-2-naphthoate from chorismate
Step 2 of 7: 2-succinyl-5-enolpyruvyl-6-hydroxy-3-cyclohexene-1-carboxylic-acid synthase (EC 2.2.1.9). Genes: menD (HMPREF6485_2197, E6K9B1)
  isochorismate + 2-oxoglutarate + H(+) = 5-enolpyruvoyl-6-hydroxy-2-succinyl-cyclohex-3-ene-1-carboxylate + CO2 [RHEA:25593]
Step 6 of 7: 1,4-dihydroxy-2-naphthoyl-CoA synthase (EC 4.1.3.36). Genes: menB (HMPREF6485_2196, E6K9B0)
  2-succinylbenzoyl-CoA + H(+) = 1,4-dihydroxy-2-naphthoyl-CoA + H2O [RHEA:26562]
